# Nutrient uptake > phosphorus assimilation > phosphate uptake > phosphate transporter (PHT1)

Organism: Acer truncatum
Source: MapMan bin assignment (PLAZA 5.0)

Genes assigned to this bin (8):
- Atru.chr1.274
- Atru.chr1.278
- Atru.chr12.187
- Atru.chr13.71
- Atru.chr4.2017
- Atru.chr4.2067
- Atru.chr4.2068
- Atru.chr5.1669

Identifier: 25.3.2.1
Parent bin: Nutrient uptake > phosphorus assimilation > phosphate uptake
